Pathway: Carbon fixation in photosynthetic organisms - Janthinobacterium agaricidamnosum
KEGG pathway jag00710
Organism: Janthinobacterium agaricidamnosum (Prokaryotes > Bacteria > Betaproteobacteria > Janthinobacterium)
Derived from the reference map by orthology, which does not show that the pathway is active here.
Class: Metabolism > Energy metabolism

[CAM (Crassulacean acid metabolism), dark (module M00168, complete in this genome)]
Step 1: Phosphoenolpyruvate + CO2 => Oxaloacetate. Orthophosphate + Oxaloacetate <=> H2O + Phosphoenolpyruvate + CO2 (R00345, EC 4.1.1.31). Catalysed by phosphoenolpyruvate carboxylase: ppc (GJA_1412).
Step 2: Oxaloacetate => (S)-Malate. (S)-Malate + NAD+ <=> Oxaloacetate + NADH + H+ (R00342, EC 1.1.1.37). Catalysed by malate dehydrogenase: mdh (GJA_3501).

[Reductive pentose phosphate cycle (Calvin cycle) (module M00165, partly present)]
Step 1: CO2 + D-Ribulose 1,5-bisphosphate => 3-Phospho-D-glycerate. Reaction R00024. No gene is listed for this step.
Step 2: 3-Phospho-D-glycerate => 3-Phospho-D-glyceroyl phosphate. ATP + 3-Phospho-D-glycerate <=> ADP + 3-Phospho-D-glyceroyl phosphate (R01512, EC 2.7.2.3). Catalysed by phosphoglycerate kinase: GJA_528.
Step 3: 3-Phospho-D-glyceroyl phosphate => D-Glyceraldehyde 3-phosphate. D-Glyceraldehyde 3-phosphate + Orthophosphate + NAD+ <=> 3-Phospho-D-glyceroyl phosphate + NADH + H+ (R01061, EC 1.2.1.12). Catalysed by glyceraldehyde 3-phosphate dehydrogenase (phosphorylating): gap (GJA_4317).
Step 4: D-Glyceraldehyde 3-phosphate <=> Glycerone phosphate (R01015, EC 5.3.1.1). Catalysed by triosephosphate isomerase (TIM): tpiA (GJA_3351).
Step 5: D-Glyceraldehyde 3-phosphate + Glycerone phosphate => D-Fructose 1,6-bisphosphate. D-Fructose 1,6-bisphosphate <=> Glycerone phosphate + D-Glyceraldehyde 3-phosphate (R01068, EC 4.1.2.13). Catalysed by fructose-bisphosphate aldolase, class II: fba (GJA_530).
Step 6: D-Fructose 1,6-bisphosphate => D-Fructose 6-phosphate. D-Fructose 1,6-bisphosphate + H2O <=> D-Fructose 6-phosphate + Orthophosphate (R00762, EC 3.1.3.11). Catalysed by fructose-1,6-bisphosphatase I: GJA_990.
Step 7: D-Fructose 6-phosphate + D-Glyceraldehyde 3-phosphate <=> D-Erythrose 4-phosphate + D-Xylulose 5-phosphate (R01067, EC 2.2.1.1). Catalysed by transketolase: tkt (GJA_4318).
Step 8: D-Erythrose 4-phosphate + Glycerone phosphate => Sedoheptulose 1,7-bisphosphate. Sedoheptulose 1,7-bisphosphate <=> Glycerone phosphate + D-Erythrose 4-phosphate (R01829, EC 4.1.2.13). Catalysed by fructose-bisphosphate aldolase, class II: fba.
Step 9: From the product of step 7: D-Erythrose 4-phosphate + D-Fructose 6-phosphate => Sedoheptulose 7-phosphate + D-Glyceraldehyde 3-phosphate. Sedoheptulose 7-phosphate + D-Glyceraldehyde 3-phosphate <=> D-Erythrose 4-phosphate + D-Fructose 6-phosphate (R08575, EC 2.2.1.2). Catalysed by transaldolase: tal (GJA_1282).
Step 10: From the product of step 8: Sedoheptulose 1,7-bisphosphate => Sedoheptulose 7-phosphate. Reaction R01845. No gene is listed for this step.
Step 11: Sedoheptulose 7-phosphate + D-Glyceraldehyde 3-phosphate <=> D-Ribose 5-phosphate + D-Xylulose 5-phosphate (R01641, EC 2.2.1.1). Catalysed by transketolase: tkt.
Step 12: D-Ribose 5-phosphate <=> D-Ribulose 5-phosphate (R01056, EC 5.3.1.6). Catalysed by ribose 5-phosphate isomerase A: rpiA (GJA_1296).
Step 13: From the product of step 11: D-Xylulose 5-phosphate => D-Ribulose 5-phosphate. D-Ribulose 5-phosphate <=> D-Xylulose 5-phosphate (R01529, EC 5.1.3.1). Catalysed by ribulose-phosphate 3-epimerase: rpe (GJA_4693).
Step 14: D-Ribulose 5-phosphate => D-Ribulose 1,5-bisphosphate. Reaction R01523. No gene is listed for this step.

[Further reactions]
(S)-Malate <=> Pyruvate + CO2. (S)-Malate + NADP+ <=> Pyruvate + CO2 + NADPH + H+ (R00216, EC 1.1.1.40). Catalysed by malate dehydrogenase (oxaloacetate-decarboxylating)(NADP+): GJA_561, GJA_964.

[Modules complete in this genome]
CAM (Crassulacean acid metabolism), dark (M00168)
